One subsystem of EMBL GEMs Acidovorax wautersii DSM 27981, a genome-scale metabolic model of Acidovorax wautersii DSM 27981: 3 reactions and 1 gene.
The model file names no subsystems; reactions are grouped by the subsystem or pathway that their identifiers have in BiGG, VMH, KEGG or MetaCyc, so a group may be only a fragment of its pathway.

reaction | equation | compartment | EC | gene rule | PMID
FMN reductase  NADPH dependent | FMN + H+ + Nicotinamide adenine dinucleotide phosphate - reduced -> Nicotinamide adenine dinucleotide phosphate + Flavin mononucleotide reduced | cytosol | - | - | -
NADH dehydrogenase  Menaquinone 7  no proton | H+ + Nicotinamide adenine dinucleotide - reduced + Menaquinone 7 -> Nicotinamide adenine dinucleotide + Menaquinol 7 | cytosol | - | WP_028690947.1 | -
Nitrate reductase | 2 H+ [cytosol] + Nitrate [cytosol] + Menaquinol 7 [cytosol] -> H2O [cytosol] + Nitrite [cytosol] + 2 H+ [extracellular space] + Menaquinone 7 [cytosol] | several | - | - | -

Subsystem: Membrane bioenergetics